Organism: Beta vulgaris
Source: MapMan bin assignment (PLAZA 5.0)

Genes assigned to this bin (2):
- EL10Ac2g03377
- EL10Ac6g13730

MapMan bin: RNA biosynthesis > RNA polymerase II-dependent transcription > transcription termination > R-loop removal > ribonuclease (RNH1)
Identifier: 15.3.6.2.2
Parent bin: RNA biosynthesis > RNA polymerase II-dependent transcription > transcription termination > R-loop removal
